Pathway: Mismatch repair - Laribacter hongkongensis
KEGG pathway lhk03430
Organism: Laribacter hongkongensis (Prokaryotes > Bacteria > Betaproteobacteria > Laribacter)
Projected from a reference pathway through KEGG orthologs, so not all of it need apply to this organism.
Only part of this genome's gene assignments is listed here.
Class: Genetic Information Processing > Replication and repair

Genes
  dnlJ (LHK_02877): DnlJ [K01972; EC 6.5.1.2]
  LHK_01389: DNA-directed DNA polymerase III, alpha subunit [K02337; EC 2.7.7.7]
  dnaN (LHK_03241): DnaN [K02338; EC 2.7.7.7]
  holC (LHK_01415): HolC [K02339; EC 2.7.7.7]
  holA (LHK_00117): HolA [K02340; EC 2.7.7.7]
  holB (LHK_02696): HolB [K02341; EC 2.7.7.7]
  dnaQ (LHK_00881): DnaQ [K02342; EC 2.7.7.7]
  LHK_01009: Probable DNA polymerase III [K02342; EC 2.7.7.7]
  LHK_02526: Probable DNA-directed DNA polymerase III [K02342; EC 2.7.7.7]
  dnaX (LHK_00963): DnaX [K02343; EC 2.7.7.7]
  LHK_01479: single-strand binding protein [K03111]
  LHK_01496: single-strand binding protein [K03111]
  mutS (LHK_00373): MutS [K03555]
  mutL (LHK_01012): MutL [K03572]
  xseA (LHK_01101): XseA [K03601; EC 3.1.11.6]
  ex7S (LHK_02322): Ex7S [K03602; EC 3.1.11.6]
  uvrD (LHK_00065): UvrD [K03657; EC 5.6.2.4]
  LHK_00398: Probable methyltransferase [K06223; EC 2.1.1.72]
  LHK_01749: Probable methyltransferase [K06223; EC 2.1.1.72]
  LHK_02602: Probable methyltransferase [K06223; EC 2.1.1.72]
  recJ (LHK_02397): RecJ [K07462; EC 3.1.-.-]
